A KEGG organism pathway
Organism: Alosa sapidissima (American shad) (Eukaryotes > Animals > Fishes > other Teleostei)
The steps and any description are KEGG's general ones. This genome's genes are matched to them by orthology.

## Genes
  neu1 (121695418): (RefSeq) sialidase-1 [K01186; EC 3.2.1.18]
  man2c1 (121723965): (RefSeq) alpha-mannosidase 2C1 [K01191; EC 3.2.1.24]
  manba (121693169): (RefSeq) beta-mannosidase [K01192; EC 3.2.1.25]
  gba1 (121720128): (RefSeq) lysosomal acid glucosylceramidase isoform X1 [K01201; EC 3.2.1.45]
  fuca2 (121693268): (RefSeq) plasma alpha-L-fucosidase [K01206; EC 3.2.1.51]
  121696043: tissue alpha-L-fucosidase-like [K01206; EC 3.2.1.51]
  engase (121705183): (RefSeq) cytosolic endo-beta-N-acetylglucosaminidase isoform X1 [K01227; EC 3.2.1.96]
  aga (121682033): (RefSeq) N(4)-(beta-N-acetylglucosaminyl)-L-asparaginase isoform X1 [K01444; EC 3.5.1.26]
  zgc:153169 (121685106): (RefSeq) N(4)-(Beta-N-acetylglucosaminyl)-L-asparaginase isoform X1 [K01444; EC 3.5.1.26]
  glb1 (121714894): (RefSeq) beta-galactosidase [K12309; EC 3.2.1.23]
  man2b1 (121718003): (RefSeq) LOW QUALITY PROTEIN: lysosomal alpha-mannosidase [K12311; EC 3.2.1.24]
  man2b2 (121689779): (RefSeq) epididymis-specific alpha-mannosidase isoform X1 [K12312; EC 3.2.1.24]
  121685757: sialidase-3-like [K12357; EC 3.2.1.18]
  121685758: sialidase-3-like [K12357; EC 3.2.1.18]
  121685759: sialidase-3-like [K12357; EC 3.2.1.18]
  121709886: sialidase-3-like [K12357; EC 3.2.1.18]
  neu4 (121714200): (RefSeq) sialidase-4 [K12357; EC 3.2.1.18]
  hexd (121700610): (RefSeq) hexosaminidase D isoform X1 [K14459; EC 3.2.1.52]
  zgc:113333 (121706244): (RefSeq) beta-N-acetylhexosaminidase isoform X1 [K14459; EC 3.2.1.52]
  gba2 (121689627): (RefSeq) non-lysosomal glucosylceramidase [K17108; EC 3.2.1.45]

This pathway is Other glycan degradation - Alosa sapidissima (American shad).
KEGG pathway asad00511
Class: Metabolism > Glycan biosynthesis and metabolism
